Pyrimidine metabolism in Variovorax soli NBRC 106424
Subsystem of EMBL GEMs Variovorax soli NBRC 106424, a genome-scale metabolic model of Variovorax soli NBRC 106424. It holds 3 reactions and 2 genes.
The model file names no subsystems; reactions are grouped by the subsystem or pathway that their identifiers have in BiGG, VMH, KEGG or MetaCyc, so a group may be only a fragment of its pathway.

1. DCTP deaminase (DCTPD2), EC 3.5.4.13
   CTP + H+ + H2O -> Ammonium + UTP  (cytosol)
   Genes: WP_068645354.1

2. ITP:cytidine 5'-phosphotransferase (ITCY), EC 2.7.1.48
   Cytidine + ITP -> CMP + H+ + IDP  (cytosol)
   Genes: WP_068644062.1

3. Uridine kinase (ITP:Uridine) (URIK3), EC 2.7.1.48
   ITP + Uridine -> H+ + IDP + UMP  (cytosol)
   Genes: WP_068644062.1

Genes: WP_068645354.1, WP_068644062.1